Bacillus sp. BR3(2024)
======================

Carbohydrate-active enzymes of this genome, by CAZy family (locus or protein name [GenBank protein]).
Taxonomy ID: 3126755
Lineage: cellular organisms; Bacteria; Bacillati; Bacillota; Bacilli; Caryophanales; Bacillaceae; Bacillus; unclassified Bacillus (in: firmicutes)
Glycoside Hydrolases (GH) in 39 proteins; GlycosylTransferases (GT) in 56 proteins; Polysaccharide Lyases (PL) in 1 proteins; Carbohydrate Esterases (CE) in 14 proteins; Auxiliary Activitys (AA) in 4 proteins; Carbohydrate-Binding Modules (CBM) in 19 proteins

GH1
  V7S45_18385 [XAH79988.1]
GH4
  V7S45_25680 (CelF) [XAH81364.1]
GH5
  V7S45_28220 [XAH84713.1]
GH8
  V7S45_13120 [XAH84035.1]
GH13
  V7S45_19670 (MalL) [XAH80237.1]
  V7S45_05735 [XAH82629.1]
  V7S45_02185 [XAH81986.1]
  V7S45_16995 (AmyS) [XAH79719.1]
  V7S45_03270 (TreC) [XAH82179.1]
GH13+CBM20
  V7S45_28420 [XAH84744.1]
GH18
  V7S45_18210 [XAH79954.1]
GH18+CBM2
  V7S45_02260 [XAH82001.1]
GH18+CE4+GT2
  V7S45_16710 [XAH84177.1]
GH23
  V7S45_08180 [XAH83109.1]
  V7S45_29550 [XAH84426.1]
  V7S45_12040 [XAH83845.1]
  V7S45_28370 [XAH84737.1]
  V7S45_30130 [XAH84524.1]
GH25
  V7S45_11190 [XAH83679.1]
  V7S45_21870 [XAH80658.1]
  V7S45_18010 [XAH79916.1]
  V7S45_13815 [XAH79124.1]
GH32
  V7S45_03970 (ScrB) [XAH82291.1]
GH73
  V7S45_12055 [XAH83848.1]
  V7S45_30300 [XAH84553.1]
  V7S45_04580 [XAH82409.1]
GH113
  V7S45_15915 [XAH79521.1]
GH126
  V7S45_25750 [XAH81378.1]
GH170
  V7S45_04310 [XAH82356.1]
  V7S45_04155 [XAH82327.1]
  V7S45_04125 [XAH82321.1]
GH190
  V7S45_28655 [XAH84782.1]
  V7S45_28660 [XAH84783.1]
GHnc
  V7S45_09375 [XAH83336.1]
GT1
  V7S45_13690 [XAH79101.1]
  V7S45_09890 [XAH83433.1]
  V7S45_12900 [XAH83997.1]
GT2
  V7S45_05990 [XAH82679.1]
  V7S45_26015 [XAH81426.1]
  V7S45_10970 [XAH83636.1]
  V7S45_25825 [XAH81393.1]
  V7S45_25990 [XAH81422.1]
  V7S45_16725 [XAH79669.1]
  V7S45_07830 [XAH83041.1]
  V7S45_26785 [XAH81575.1]
  V7S45_05970 [XAH82675.1]
  V7S45_25995 [XAH81423.1]
  V7S45_26795 [XAH81577.1]
GT2+GT2
  V7S45_14775 [XAH84161.1]
  V7S45_02550 [XAH82058.1]
  V7S45_02565 [XAH84130.1]
  V7S45_09245 [XAH83311.1]
  V7S45_14760 [XAH79306.1]
  V7S45_27720 [XAH84626.1]
  V7S45_14780 [XAH79309.1]
GT4
  V7S45_26005 [XAH81424.1]
  V7S45_29140 [XAH84362.1]
  V7S45_07555 (BshA) [XAH82989.1]
  V7S45_29160 [XAH84366.1]
  V7S45_23565 [XAH80985.1]
  V7S45_07835 [XAH83042.1]
  V7S45_26755 [XAH81569.1]
GT4+GT2
  V7S45_01670 [XAH81890.1]
GT5
  V7S45_24120 (GlgA) [XAH81090.1]
GT26
  V7S45_14060 [XAH79173.1]
  V7S45_26750 [XAH81568.1]
GT28
  V7S45_02585 [XAH82064.1]
  V7S45_20855 (MurG) [XAH80460.1]
  V7S45_18325 [XAH79977.1]
  V7S45_19140 (MurG) [XAH84183.1]
GT35
  V7S45_24115 (GlgP) [XAH81089.1]
GT51
  V7S45_07625 [XAH83003.1]
  V7S45_07155 [XAH82910.1]
  V7S45_26530 [XAH81524.1]
  V7S45_02830 [XAH82095.1]
  V7S45_05365 [XAH82558.1]
  V7S45_11250 [XAH83691.1]
GT102
  V7S45_10975 [XAH83637.1]
GT119
  V7S45_05230 [XAH82531.1]
  V7S45_19330 [XAH80170.1]
  V7S45_19145 (SpovE) [XAH80136.1]
  V7S45_28380 [XAH84738.1]
  V7S45_28585 [XAH84770.1]
  V7S45_05965 [XAH82674.1]
  V7S45_20405 [XAH80377.1]
GT121
  V7S45_07825 [XAH83040.1]
GTnc
  V7S45_26010 [XAH81425.1]
GTnc+GTnc
  V7S45_17170 [XAH79752.1]
PL9
  V7S45_30465 [XAH84584.1]
CE4
  V7S45_02455 (PdaA) [XAH82040.1]
  V7S45_09335 [XAH83329.1]
  V7S45_14400 [XAH79239.1]
  V7S45_15490 [XAH79446.1]
  V7S45_00870 (PdaB) [XAH81774.1]
  V7S45_08735 [XAH83215.1]
  V7S45_25655 [XAH81359.1]
  V7S45_18605 [XAH80032.1]
  V7S45_17710 (PdaB) [XAH79858.1]
  V7S45_09400 [XAH83341.1]
  V7S45_30325 [XAH84558.1]
CE9
  V7S45_19880 (NagA) [XAH84190.1]
CE14
  V7S45_07550 (Bshb1) [XAH82988.1]
AA10
  V7S45_13840 [XAH79129.1]
AA10+CBM5
  V7S45_28265 [XAH84722.1]
  V7S45_28215 [XAH84712.1]
  V7S45_13685 [XAH79100.1]
CBM32
  V7S45_08925 [XAH83250.1]
CBM34+GH13
  V7S45_19665 [XAH80236.1]
CBM41+CBM48+GH13
  V7S45_13380 (PulA) [XAH84081.1]
CBM48+GH13
  V7S45_24135 (GlgB) [XAH81093.1]
CBM50
  V7S45_07275 [XAH82934.1]
  V7S45_21710 (ExsA) [XAH80627.1]
  V7S45_07310 [XAH82941.1]
  V7S45_22105 (SpoviD) [XAH80703.1]
CBM50+CBM50
  V7S45_18400 [XAH79991.1]
CBM50+CBM50+GH18
  V7S45_17655 [XAH79847.1]
CBM68+CBM48+GH13
  V7S45_23290 (PulA) [XAH80930.1]
CBM92
  V7S45_28230 [XAH84715.1]